# Biosynthesis of various antibiotics - Anabaena sp. WA102
KEGG pathway awa00998
Organism: Anabaena sp. WA102 (Prokaryotes > Bacteria > Cyanobacteriota > Anabaena)
Genes are placed on KEGG's reference pathway by orthology. The organism may not use every step.
Class: Metabolism > Biosynthesis of other secondary metabolites

[Reactions]
Anthraniloyl-CoA => 2-Methylquinolin-4-ol. Anthraniloyl-CoA + 2 Malonyl-CoA <=> 2-Methylquinolin-4-ol + 3 CO2 + 3 CoA (R12049, EC 2.3.1.-). Catalysed by acyl carrier protein: AA650_16150, AA650_16170, AA650_25430.
Kanosamine 6-phosphate => Kanosamine. Kanosamine 6-phosphate + H2O <=> Kanosamine + Orthophosphate (R10547, EC 3.1.3.92). Catalysed by kanosamine-6-phosphate phosphatase: AA650_15375.
O-Phospho-L-serine => N-[(2S)-2-Amino-2-carboxyethyl]-L-glutamate. O-Phospho-L-serine + L-Glutamate <=> N-[(2S)-2-Amino-2-carboxyethyl]-L-glutamate + Orthophosphate (R11705, EC 2.5.1.140). Catalysed by N-(2-amino-2-carboxyethyl)-L-glutamate synthase: AA650_17030.

[Compounds on the reference map, across all species]
ATP; Pyruvate; Acetyl-CoA; L-Glutamate; 2-Oxoglutarate; Oxaloacetate; L-Aspartate; FMN; L-Arginine; L-Serine; Phosphoenolpyruvate; L-Ornithine; L-Tyrosine; Malonyl-CoA; D-Fructose 6-phosphate; Nitrite; D-Glucose 6-phosphate; Anthranilate; Isopentenyl diphosphate; 3-Phospho-D-glycerate; Chorismate; Prephenate; D-Erythrose 4-phosphate; Geranylgeranyl diphosphate; L-Aspartate 4-semialdehyde; trans,trans-Farnesyl diphosphate; O-Acetyl-L-serine; O-Phospho-L-serine; 3-(4-Hydroxyphenyl)pyruvate; Puromycin; Pentalenene; Anthraniloyl-CoA; 3-Phosphonopyruvate; Phosphonoacetaldehyde; L-2,3-Diaminopropanoate; N(omega)-Hydroxyarginine; 2-Hydroxyethylphosphonate; (S)-2-Hydroxypropylphosphonate; Fosfomycin; 3'-Keto-3'-deoxy-ATP; 3'-Keto-3'-deoxy-AMP; 3'-Amino-3'-deoxy-AMP; N6,N6,O-Tridemethylpuromycin-5'-phosphate; N-Acetyl-N6,N6,O-tridemethylpuromycin-5'-phosphate; N-Acetyl-N6,O-didemethylpuromycin-5'-phosphate; N-Acetyl-O-demethylpuromycin-5'-phosphate; N-Acetyl-O-demethylpuromycin; N-Acetylpuromycin; Hydroxyurea; Cycloserine; Fumagillin; Aurachin D; 3-Amino-4-hydroxybenzoate; Kanosamine; Kanosamine 6-phosphate; Terpentetriene; Terpentedienyl diphosphate; Pentalen-13-al; Pentalenolactone F; Pentalenolactone D; 1-Deoxy-11-oxopentalenate; Neopentalenolactone D; 1-Deoxy-11beta-hydroxypentalenate; 1-Deoxypentalenate; Pentalenate; Pentalenolactone; O-Ureido-L-serine; O-Ureido-D-serine; 3-Dehydro-D-glucose 6-phosphate; L-Dihydroanticapsin; L-Anticapsin; Bacilysin; 3-[(4R)-4-Hydroxycyclohexa-1,5-dien-1-yl]-2-oxopropanoate; N3-Fumaroyl-L-2,3-diaminopropanoate; Dapdiamide A; Dapdiamide B; Dapdiamide C; 3-{[(2E)-4-Amino-4-oxobut-2-enoyl]amino}-L-alanine; 3-[(1E,4R)-4-Hydroxycyclohex-2-en-1-ylidene]-2-oxopropanoate; (3E)-3-[(1R,5R,6S)-5-Hydroxy-7-oxabicyclo[4.1.0]heptan-2-ylidene]-2-oxopropanoate; 3-[(1R,2S,5R,6S)-5-Hydroxy-7-oxabicyclo[4.1.0]heptan-2-yl]-2-oxopropanoate; Terpentecin; Aurachin B; 4-Hydroxy-2-methyl-3-oxo-4-[(2E,6E)-farnesyl]-3,4-dihydroquinoline 1-oxide; Aurachin C; N-[(2S)-2-Amino-2-carboxyethyl]-L-glutamate; 8-Amino-8-demethylriboflavin; Roseoflavin; 8-Demethyl-8-(methylamino)riboflavin; 8-Demethyl-8-formylriboflavin 5'-phosphate; 8-Carboxy-8-demethylriboflavin 5'-phosphate; 8-Amino-8-demethylriboflavin 5'-phosphate; 2-Methylquinolin-4-ol; Aurachin B epoxide; Aurachin A; Cytidine 5'-{[hydroxy(2-hydroxyethyl)phosphonoyl]phosphate}; Cytidine 5'-({hydroxy[(S)-2-hydroxypropyl]phosphonoyl}phosphate); (2S)-2-Nitrobutanedioate; Cremeomycin; 3-Amino-2-hydroxy-4-methoxybenzoate; 3-Amino-2,4-dihydroxybenzoate; (+)-exo-beta-Bergamotene; Fumagillol; 5-Dehydrofumagillol; 5-Dehydro-6-demethoxyfumagillol; 5-Dehydro-6-demethoxy-6-hydroxyfumagillol; Prefumagillin; Dodecapentaenoyl-[acyl-carrier protein]

[Drugs]
Puromycin (USAN)

[Related pathways]
Glycolysis / Gluconeogenesis; Citrate cycle (TCA cycle); Pentose phosphate pathway; Arginine biosynthesis; Alanine, aspartate and glutamate metabolism; Glycine, serine and threonine metabolism; Phenylalanine, tyrosine and tryptophan biosynthesis; Terpenoid backbone biosynthesis
